L-lysine degradation via saccharopine pathway in Mucilaginibacter auburnensis

Class: Amino-acid degradation. Proteins placed by automatic annotation (unreviewed entries).

Sub-pathway: glutaryl-CoA from L-lysine
Step 6 of 6: dihydrolipoyllysine-residue succinyltransferase (EC 2.3.1.61). Genes: CLV57_2891 (A0A2H9VN47)
  N(6)-[(R)-dihydrolipoyl]-L-lysyl-[protein] + succinyl-CoA = N(6)-[(R)-S(8)-succinyldihydrolipoyl]-L-lysyl-[protein] + CoA [RHEA:15213]
